RNA processing > RNA surveillance > exosome complex > associated co-factor activities > Nuclear Exosome Targeting (NEXT) activation complex
Miscanthus sinensis, MapMan bin assignment (PLAZA 5.0)

Identifier: 16.4.1.2.3
Parent bin: RNA processing > RNA surveillance > exosome complex > associated co-factor activities
Child terms with annotated genes: RNA processing > RNA surveillance > exosome complex > associated co-factor activities > Nuclear Exosome Targeting (NEXT) activation complex > RNA helicase component MTR4/HEN2 (2); RNA processing > RNA surveillance > exosome complex > associated co-factor activities > Nuclear Exosome Targeting (NEXT) activation complex > component RBM7 (3); RNA processing > RNA surveillance > exosome complex > associated co-factor activities > Nuclear Exosome Targeting (NEXT) activation complex > component ZCCHC8 (2)

RNA processing > RNA surveillance > exosome complex > associated co-factor activities > Nuclear Exosome Targeting (NEXT) activation complex > RNA helicase component MTR4/HEN2 (2):
Misin19G007200, MisinT087200

RNA processing > RNA surveillance > exosome complex > associated co-factor activities > Nuclear Exosome Targeting (NEXT) activation complex > component RBM7 (3):
Misin05G349300 Misin06G343900 MisinT529900

RNA processing > RNA surveillance > exosome complex > associated co-factor activities > Nuclear Exosome Targeting (NEXT) activation complex > component ZCCHC8 (2):
- Misin08G168200
- MisinT382100
